# ABC transporters - Kocuria flava
KEGG pathway kfv02010
Organism: Kocuria flava (Prokaryotes > Bacteria > Actinomycetota > Kocuria)
Derived from the reference map by orthology, which does not show that the pathway is active here.
Class: Environmental Information Processing > Membrane transport

Interactions and regulation (reference wiring, genes placed by orthology)
  Key: -> activation, -| inhibition, => induced expression, =| repressed expression, --- binding, -+- dissociation, ..> indirect effect, -/- lost interaction, ... state change.
  Orthophosphate is linked to the complex of AS188_06145 [pstB] + AS188_06140 [pstA] + AS188_06135 [pstC] + AS188_06130 [pstS]/AS188_06175 [pstS] (relation type not given)
  Taurine is linked to the complex of AS188_09845 [tauB] + AS188_09855 [tauC] + AS188_09850 [tauA] (relation type not given)
  Alkanesulfonate is linked to the complex of AS188_00740 [ssuB]/AS188_01505 [ssuB] + AS188_01500 [ssuC] + AS188_00745 [ssuA]/AS188_01510 [ssuA] (relation type not given)
  Hemine is linked to AS188_04715 [hrtB] (relation type not given)
  Fe3+ is linked to the complex of AS188_02965 [afuC] + AS188_02970 [afuB] + AS188_02975 [afuA] (relation type not given)
  Molybdate is linked to AS188_01375 [modB] (relation type not given)
  L-Glutamate is linked to the complex of AS188_13325 [gluA] + AS188_13340 [gluD] + AS188_13335 [gluC] + AS188_13330 [gluB] (relation type not given)
  Maltose/Maltodextrin is linked to AS188_10405 [msmX]/AS188_14700 [msmX]/AS188_15555 [msmX] (relation type not given)
  Betaine/Choline/L-Proline is linked to AS188_04065 [proX] (relation type not given)
  Betaine/Choline/L-Proline is linked to the complex of AS188_02625 [opuA] + AS188_02615 [opuBD] group (AS188_02615 [opuBD], AS188_02620 [opuBD], AS188_05960 [opuBD], AS188_05970 [opuBD]) + AS188_02610 [opuC]/AS188_05975 [opuC]/AS188_13615 [opuC] (relation type not given)
  Galactose oligosaccharide/Cyclomaltodextrin/Maltodextrin is linked to the complex of AS188_10405 [msmX]/AS188_14700 [msmX]/AS188_15555 [msmX] + AS188_10420 [ganQ] + AS188_10415 [ganP] + AS188_10410 [cycB] (relation type not given)
  Melibiose/Raffinose/Isomaltotriose is linked to AS188_10405 [msmX]/AS188_14700 [msmX]/AS188_15555 [msmX] (relation type not given)
  Mannitol/D-Sorbitol is linked to AS188_10405 [msmX]/AS188_14700 [msmX]/AS188_15555 [msmX] (relation type not given)
  D-Methionine is linked to the complex of AS188_08310 [metN] + AS188_08315 [metI] + AS188_08305 [metQ] (relation type not given)
  Sucrose/Maltose/alpha,alpha-Trehalose is linked to AS188_10405 [msmX]/AS188_14700 [msmX]/AS188_15555 [msmX] (relation type not given)
  Oligopeptide is linked to the complex of AS188_04500 [oppF] + AS188_04495 [oppD] + AS188_04490 [oppC] + AS188_04485 [oppB] + AS188_04480 [oppA] (relation type not given)
  alpha,alpha-Trehalose/Maltose is linked to the complex of AS188_15550 [thuG] + AS188_15545 [thuF] + AS188_15540 [thuE] (relation type not given)
  Cellobiose is linked to AS188_10405 [msmX]/AS188_14700 [msmX]/AS188_15555 [msmX] (relation type not given)
  alpha-1,5-L-Arabinobiose/alpha-1,5-L-Arabinotriose/alpha-1,5-L-Arabinotetraose is linked to AS188_10405 [msmX]/AS188_14700 [msmX]/AS188_15555 [msmX] (relation type not given)
  Chitobiose is linked to AS188_10405 [msmX]/AS188_14700 [msmX]/AS188_15555 [msmX] (relation type not given)
  Coelichelin/Fe-enterobactin is linked to the complex of AS188_04615 [fagD] + AS188_04610 [fepD] + AS188_04600 [fepC] + AS188_04605 [fepG] (relation type not given)
  D-Glucose/D-Mannose is linked to AS188_10405 [msmX]/AS188_14700 [msmX]/AS188_15555 [msmX] (relation type not given)
  Adenosine/Inosine/Uridine is linked to AS188_06980 [bmpA] (relation type not given)
  Zinc cation is linked to the complex of AS188_03625 [znuC] + AS188_03630 [znuB] + AS188_03620 [znuA] (relation type not given)
  AI-2/D-Ribose/D-Xylose is linked to the complex of AS188_10235 [rbsA] + AS188_10230 [rbsC] + AS188_10245 [rbsB] (relation type not given)
  Cobalt ion is linked to AS188_00995 [cbiM] (relation type not given)
  Nickel is linked to AS188_00995 [cbiM] (relation type not given)
  Biotin is linked to the complex of AS188_04295 [bioN] + AS188_04300 [bioM] + AS188_04290 [bioY]/AS188_09745 [bioY] (relation type not given)
  Biotin is linked to the complex of AS188_15460 [ecfT] + AS188_04290 [bioY]/AS188_09745 [bioY] (relation type not given)

Genes
  AS188_09850: hypothetical protein [K15551]
  AS188_09855: taurine ABC transporter permease [K15552]
  AS188_09845: taurine ABC transporter ATP-binding protein [K10831; EC 7.6.2.7]
  AS188_00745: ABC transporter substrate-binding protein [K15553]
  AS188_01510: NLPA lipoprotein [K15553]
  AS188_01500: sulfate ABC transporter permease [K15554]
  AS188_00740: ABC transporter [K15555; EC 7.6.2.14]
  AS188_01505: sulfate ABC transporter ATP-binding protein [K15555; EC 7.6.2.14]
  AS188_01375: molybdenum ABC transporter permease [K02018]
  AS188_02975: ABC transporter substrate-binding protein [K02012]
  AS188_02970: hypothetical protein [K02011]
  AS188_02965: ABC transporter [K02010; EC 7.2.2.7]
  AS188_04065: hypothetical protein [K02002]
  AS188_02610: glycine/betaine ABC transporter substrate-binding protein [K05845]
  AS188_05975: glycine/betaine ABC transporter substrate-binding protein [K05845]
  AS188_13615: hypothetical protein [K05845]
  AS188_02615: ABC transporter permease [K05846]
  AS188_02620: ABC transporter permease [K05846]
  AS188_05960: ABC transporter permease [K05846]
  AS188_05970: ABC transporter permease [K05846]
  AS188_02625: proline/glycine betaine ABC transporter ATP-binding protein [K05847; EC 7.6.2.9]
  AS188_10405: sugar ABC transporter ATP-binding protein [K10112; EC 7.5.2.-]
  AS188_14700: sugar ABC transporter ATP-binding protein [K10112; EC 7.5.2.-]
  AS188_15555: ABC transporter [K10112; EC 7.5.2.-]
  AS188_10410: ABC transporter substrate-binding protein [K15770]
  AS188_10415: maltose ABC transporter permease [K15771]
  AS188_10420: sugar ABC transporter permease [K15772]
  AS188_15540: ABC transporter substrate-binding protein [K10236]
  AS188_15545: ABC transporter permease [K10237]
  AS188_15550: sugar ABC transporter permease [K10238]
  AS188_06980: hypothetical protein [K07335]
  AS188_10245: sugar ABC transporter substrate-binding protein [K10439]
  AS188_10230: ABC transporter permease [K10440]
  AS188_10235: sugar ABC transporter ATP-binding protein [K10441; EC 7.5.2.7]
  AS188_06130: phosphate ABC transporter substrate-binding protein [K02040]
  AS188_06175: phosphate ABC transporter substrate-binding protein [K02040]
  AS188_06135: phosphate ABC transporter permease [K02037]
  AS188_06140: phosphate ABC transporter permease [K02038]
  AS188_06145: hypothetical protein [K02036; EC 7.3.2.1]
  AS188_13330: ABC transporter substrate-binding protein [K10005]
  AS188_13335: ABC transporter permease [K10006]
  AS188_13340: amino acid ABC transporter permease [K10007]
  AS188_13325: glutamate ABC transporter ATP-binding protein [K10008; EC 7.4.2.1]
  AS188_08305: ABC transporter substrate-binding protein [K02073]
  AS188_08315: methionine ABC transporter ATP-binding protein [K02072]
  AS188_08310: methionine ABC transporter ATP-binding protein [K02071]
  AS188_04480: peptide ABC transporter [K15580]
  AS188_04485: ABC transporter permease [K15581]
  AS188_04490: peptide ABC transporter permease [K15582]
  AS188_04495: methionine ABC transporter ATP-binding protein [K15583]
  AS188_04500: peptide ABC transporter ATP-binding protein [K10823]
  AS188_04615: ABC transporter substrate-binding protein [K25286]
  AS188_04610: iron ABC transporter permease [K23186]
  AS188_04605: iron ABC transporter permease [K23187]
  AS188_04600: ABC transporter [K23188; EC 7.2.2.17, 7.2.2.-]
  AS188_03620: ABC transporter substrate-binding protein [K09815]
  AS188_03630: ABC transporter [K09816]
  AS188_03625: ABC transporter ATP-binding protein [K09817; EC 7.2.2.20]
  AS188_00995: hypothetical protein [K02007]
  AS188_04290: BioY family transporter [K03523]
  AS188_09745: BioY family transporter [K03523]
  AS188_04295: hypothetical protein [K16783]
  AS188_04300: cobalt ABC transporter ATP-binding protein [K16784; EC 7.6.2.-]
  AS188_15460: cobalt transporter [K16785]
  AS188_04715: hypothetical protein [K09813]
  AS188_06505: multidrug ABC transporter ATP-binding protein [K18887]
  AS188_06500: multidrug ABC transporter ATP-binding protein [K18888]
